Organism: Oryza sativa Japonica Group
Source: MapMan bin assignment (MapMan store resource 541)

Genes assigned to this bin (1):
- LOC4346824 (bystin)

MapMan bin: Protein biosynthesis > ribosome biogenesis > small ribosomal subunit (SSU) > SSU processome > pre-40S ribosomal subunit nuclear assembly > assembly factor (ENP1)
Identifier: 17.1.3.2.1.5
Parent bin: Protein biosynthesis > ribosome biogenesis > small ribosomal subunit (SSU) > SSU processome > pre-40S ribosomal subunit nuclear assembly
